CDP-diacylglycerol biosynthesis in Spirosoma montaniterrae

Class: Phospholipid metabolism. Proteins placed by automatic annotation (unreviewed entries).

Sub-pathway: CDP-diacylglycerol from sn-glycerol 3-phosphate
Step 3 of 3: phosphatidate cytidylyltransferase (EC 2.7.7.41). Genes: AWR27_07265 (A0A1P9WUX3)
  a 1,2-diacyl-sn-glycero-3-phosphate + CTP + H(+) = a CDP-1,2-diacyl-sn-glycerol + diphosphate [RHEA:16229]
